Organism: Populus alba x Populus glandulosa

Receptors in cell-cell communication lists:
Pag.A14G000794.1.v3.1: listed by PlantPhoneDB; from orthologs
Pag.B14G000741.1.v3.1: listed by PlantPhoneDB; from orthologs

Ligand: Pag.B14G001457.1.v3.1